L-proline biosynthesis in Mycobacterium syngnathidarum

Class: Amino-acid biosynthesis. Proteins placed by automatic annotation (unreviewed entries).

Sub-pathway: L-glutamate 5-semialdehyde from L-glutamate
Step 1 of 2: glutamate 5-kinase (EC 2.7.2.11). Genes: proB (BKG61_01755, A0A1Q9WDD6)
  L-glutamate + ATP = L-glutamyl 5-phosphate + ADP [RHEA:14877]
Step 2 of 2: glutamate-5-semialdehyde dehydrogenase (EC 1.2.1.41). Genes: proA (BKG61_01710, A0A1S1KMK0)
  L-glutamate 5-semialdehyde + phosphate + NADP(+) = L-glutamyl 5-phosphate + NADPH + H(+) [RHEA:19541]

Sub-pathway: L-proline from L-glutamate 5-semialdehyde
Step 1 of 1: pyrroline-5-carboxylate reductase (EC 1.5.1.2). Genes: proC (BKG61_19435, A0A1S1JYY1)
  L-proline + NAD(+) = (S)-1-pyrroline-5-carboxylate + NADH + 2 H(+) [RHEA:14105]
  L-proline + NADP(+) = (S)-1-pyrroline-5-carboxylate + NADPH + 2 H(+) [RHEA:14109]

Not placed at a step:
Other members. Genes: BKG61_07905 (A0A1Q9W3M0)
